Organism: Populus trichocarpa
Source: PlantGSEA

Genes (8):
Potri.002G033400, Potri.004G157100, Potri.005G229700, Potri.007G146100, Potri.008G195100, Potri.009G118800, Potri.014G171800, Potri.017G001700

Set: KEGG_GLUCOSE-1-PHOSPHATE_ADENYLYLTRANSFERASE
glucose-1-phosphate adenylyltransferase
